Organism: Chloropicon primus. Proteins placed by automatic annotation (unreviewed entries).

Member: molybdopterin synthase sulfurtransferase (EC 2.8.1.11); molybdopterin-synthase adenylyltransferase (EC 2.7.7.80). Genes: MOCS3 (A3770_04p33180, A0A5B8MNB8)
  [molybdopterin-synthase sulfur-carrier protein]-C-terminal Gly-Gly-AMP + S-sulfanyl-L-cysteinyl-[cysteine desulfurase] + AH2 = [molybdopterin-synthase sulfur-carrier protein]-C-terminal-Gly-aminoethanethioate + L-cysteinyl-[cysteine desulfurase] + A + AMP + 2 H(+) [RHEA:48612]
  [molybdopterin-synthase sulfur-carrier protein]-C-terminal Gly-Gly + ATP + H(+) = [molybdopterin-synthase sulfur-carrier protein]-C-terminal Gly-Gly-AMP + diphosphate [RHEA:43616]
Member: tRNA carboxymethyluridine synthase (EC 2.3.1.311). Genes: A3770_04p28040 (A0A5B8MIH3)
  uridine(34) in tRNA + acetyl-CoA + S-adenosyl-L-methionine + H2O = 5-(carboxymethyl)uridine(34) in tRNA + 5'-deoxyadenosine + L-methionine + CoA + 2 H(+) [RHEA:61020]
Other members. Genes: A3770_02p16560 (A0A5B8MET1), NCS6 (A3770_04p32360, A0A5B8MJC5)

Pathway: 5-methoxycarbonylmethyl-2-thiouridine-tRNA biosynthesis (trna modification) in Chloropicon primus.
